Tetrahydrofolate interconversion in Arenibacter troitsensis

Class: One-carbon metabolism. Proteins placed by automatic annotation (unreviewed entries).

Member: glycine hydroxymethyltransferase (EC 2.1.2.1). Genes: glyA (SAMN03080602_01885, A0A1X7JIJ6)
  (6R)-5,10-methylene-5,6,7,8-tetrahydrofolate + glycine + H2O = (6S)-5,6,7,8-tetrahydrofolate + L-serine [RHEA:15481]
Member: methylenetetrahydrofolate reductase (NADH) (EC 1.5.1.54); methylenetetrahydrofolate reductase [NAD(P)H] (EC 1.5.1.20). Genes: SAMN03080602_02758 (A0A1X7KC89)
  (6S)-5-methyl-5,6,7,8-tetrahydrofolate + NAD(+) = (6R)-5,10-methylene-5,6,7,8-tetrahydrofolate + NADH + H(+) [RHEA:19821]
Member: methenyltetrahydrofolate cyclohydrolase (EC 3.5.4.9); methylenetetrahydrofolate dehydrogenase (NADP(+)) (EC 1.5.1.5). Genes: folD (SAMN03080602_02687, A0A1X7KC45)
  (6R)-5,10-methenyltetrahydrofolate + H2O = (6R)-10-formyltetrahydrofolate + H(+) [RHEA:23700]
  (6R)-5,10-methylene-5,6,7,8-tetrahydrofolate + NADP(+) = (6R)-5,10-methenyltetrahydrofolate + NADPH [RHEA:22812]
Other members. Genes: SAMN03080602_02085 (A0A1X7JRI6)
